A KEGG organism pathway
Organism: Candidatus Planktophila limnetica (Prokaryotes > Bacteria > Actinomycetota > Planktophila)
Projected from a reference pathway through KEGG orthologs, so not all of it need apply to this organism.

## Reaction sequence 1 (genes listed for only part of it)
Step 1: L-Aspartate => 4-Phospho-L-aspartate. ATP + L-Aspartate <=> ADP + 4-Phospho-L-aspartate (R00480, EC 2.7.2.4). Catalysed by aspartate kinase: PHILAsVB114_00355.
Step 2: 4-Phospho-L-aspartate => L-Aspartate 4-semialdehyde. L-Aspartate 4-semialdehyde + Orthophosphate + NADP+ <=> 4-Phospho-L-aspartate + NADPH + H+ (R02291, EC 1.2.1.11). Catalysed by aspartate-semialdehyde dehydrogenase: PHILAsVB114_00360.
Step 3: L-Aspartate 4-semialdehyde <=> L-Homoserine. L-Homoserine + NAD+ <=> L-Aspartate 4-semialdehyde + NADH + H+ (R01773, EC 1.1.1.3). Catalysed by homoserine dehydrogenase: PHILAsVB114_05830. Alternatively: L-Homoserine + NADP+ <=> L-Aspartate 4-semialdehyde + NADPH + H+ (R01775, EC 1.1.1.3). Catalysed by homoserine dehydrogenase: PHILAsVB114_05830.
Step 4: L-Homoserine <=> O-Succinyl-L-homoserine. Succinyl-CoA + L-Homoserine <=> CoA + O-Succinyl-L-homoserine (R01777, EC 2.3.1.46). Catalysed by homoserine O-acetyltransferase/O-succinyltransferase: PHILAsVB114_04390.
Step 5: O-Succinyl-L-homoserine => L-Cystathionine. O-Succinyl-L-homoserine + L-Cysteine <=> L-Cystathionine + Succinate (R03260, EC 2.5.1.48). Catalysed by cystathionine gamma-synthase: PHILAsVB114_01945.
Step 6: From the product of step 3: L-Homoserine => O-Phospho-L-homoserine. ATP + L-Homoserine <=> ADP + O-Phospho-L-homoserine (R01771, EC 2.7.1.39). Catalysed by homoserine kinase: PHILAsVB114_05820.
Step 7: O-Phospho-L-homoserine => L-Cystathionine. Reaction R13363. No gene is listed for this step.
Step 8: L-Cystathionine => L-Homocysteine. Reaction R01286. No gene is listed for this step.
Step 9: L-Homocysteine => L-Methionine. 5-Methyltetrahydrofolate + L-Homocysteine <=> Tetrahydrofolate + L-Methionine (R00946, EC 2.1.1.13). Catalysed by 5-methyltetrahydrofolate--homocysteine methyltransferase: PHILAsVB114_04885, PHILAsVB114_05525.

## Reaction sequence 2 (genes listed for only part of it)
Step 1: L-Methionine => S-Adenosyl-L-methionine. Orthophosphate + Diphosphate + S-Adenosyl-L-methionine <=> ATP + L-Methionine + H2O (R00177, EC 2.5.1.6). Catalysed by S-adenosylmethionine synthetase: PHILAsVB114_03340.
Step 2: S-Adenosyl-L-methionine => S-Adenosyl-L-homocysteine. Reaction R04858. No gene is listed for this step.
Step 3: S-Adenosyl-L-homocysteine => L-Homocysteine. S-Adenosyl-L-homocysteine + H2O <=> Adenosine + L-Homocysteine (R00192, EC 3.13.2.1). Catalysed by adenosylhomocysteinase: PHILAsVB114_01870.
Step 4: L-Serine + L-Homocysteine => L-Cystathionine. Reaction R01290. No gene is listed for this step.

## Further reactions
5'-Methylthioadenosine => S-Methyl-5-thio-D-ribose 1-phosphate. 5'-Methylthioadenosine + Orthophosphate <=> Adenine + S-Methyl-5-thio-D-ribose 1-phosphate (R01402, EC 2.4.2.28). Catalysed by purine-nucleoside/S-methyl-5'-thioadenosine phosphorylase / adenosine deaminase: PHILAsVB114_04080.
O-Acetyl-L-serine + Hydrogen sulfide => L-Cysteine. O-Acetyl-L-serine + Hydrogen sulfide <=> L-Cysteine + Acetate (R00897, EC 2.5.1.47). Catalysed by cysteine synthase: PHILAsVB114_05145.
Methanethiol => L-Methionine. O-Acetyl-L-homoserine + Methanethiol <=> L-Methionine + Acetate (R00651, EC 2.5.1.49). Catalysed by O-acetylhomoserine (thiol)-lyase: PHILAsVB114_05875.
L-Homoserine => O-Acetyl-L-homoserine. Acetyl-CoA + L-Homoserine <=> CoA + O-Acetyl-L-homoserine (R01776, EC 2.3.1.31). Catalysed by homoserine O-acetyltransferase/O-succinyltransferase: PHILAsVB114_04390.
O-Acetyl-L-homoserine => L-Homocysteine. O-Acetyl-L-homoserine + Hydrogen sulfide <=> L-Homocysteine + Acetate (R01287, EC 2.5.1.49). Catalysed by O-acetylhomoserine (thiol)-lyase: PHILAsVB114_05875.
O-Acetyl-L-homoserine => L-Homocysteine. O-Acetyl-L-homoserine + Thiosulfate + Thioredoxin + H+ <=> L-Homocysteine + Sulfite + Thioredoxin disulfide + Acetate (R02026). Catalysed by cystathionine gamma-synthase: PHILAsVB114_01945; O-acetylhomoserine (thiol)-lyase: PHILAsVB114_05875.
O-Acetyl-L-homoserine => L-Cystathionine. O-Acetyl-L-homoserine + L-Cysteine <=> L-Cystathionine + Acetate (R03217, EC 2.5.1.48). Catalysed by cystathionine gamma-synthase: PHILAsVB114_01945.
O-Succinyl-L-homoserine => 2-Oxobutanoate. O-Succinyl-L-homoserine + H2O <=> 2-Oxobutanoate + Succinate + Ammonia (R00999, EC 2.5.1.48). Catalysed by cystathionine gamma-synthase: PHILAsVB114_01945.
2-Oxobutanoate <=> (S)-2-Aminobutanoate. (S)-2-Aminobutanoate + 2-Oxoglutarate <=> 2-Oxobutanoate + L-Glutamate (R10991, EC 2.6.1.42). Catalysed by branched-chain amino acid aminotransferase: PHILAsVB114_02300, PHILAsVB114_03110.
O-Succinyl-L-homoserine => L-Homocysteine. O-Succinyl-L-homoserine + Hydrogen sulfide <=> L-Homocysteine + Succinate (R01288, EC 2.5.1.48, 2.5.1.-). Catalysed by cystathionine gamma-synthase: PHILAsVB114_01945; O-succinylhomoserine sulfhydrylase: PHILAsVB114_06555.
3-Sulfino-L-alanine => 3-Sulfinylpyruvate. 3-Sulfino-L-alanine + 2-Oxoglutarate <=> 3-Sulfinylpyruvate + L-Glutamate (R02619, EC 2.6.1.1). Catalysed by aspartate aminotransferase: PHILAsVB114_01130.
Mercaptopyruvate => Pyruvate. Mercaptopyruvate + Thioredoxin <=> Hydrogen sulfide + Pyruvate + Thioredoxin disulfide (R03105, EC 2.8.1.2). Catalysed by thiosulfate/3-mercaptopyruvate sulfurtransferase: PHILAsVB114_00640.
L-Cysteine <=> Mercaptopyruvate. L-Cysteine + 2-Oxoglutarate <=> Mercaptopyruvate + Glutamate (R00896, EC 2.6.1.1). Catalysed by aspartate aminotransferase: PHILAsVB114_01130.
L-Cysteate <=> 3-Sulfopyruvate. L-Cysteate + 2-Oxoglutarate <=> 3-Sulfopyruvate + L-Glutamate (R02433, EC 2.6.1.1). Catalysed by aspartate aminotransferase: PHILAsVB114_01130.
O-Phospho-L-serine <=> 3-Phosphonooxypyruvate. O-Phospho-L-serine + 2-Oxoglutarate <=> 3-Phosphonooxypyruvate + L-Glutamate (R04173, EC 2.6.1.52). Catalysed by phosphoserine aminotransferase: PHILAsVB114_00815.
O-Phospho-L-serine => L-Cysteine. O-Phospho-L-serine + Hydrogen sulfide <=> L-Cysteine + Orthophosphate (R07274, EC 2.5.1.47). Catalysed by cysteine synthase: PHILAsVB114_05145.
(2R)-3-Sulfolactate <=> 3-Sulfopyruvate. (2R)-3-Sulfolactate + NAD+ <=> 3-Sulfopyruvate + NADH + H+ (R07136, EC 1.1.1.37). Catalysed by malate dehydrogenase: PHILAsVB114_01530.

Name of this pathway: Cysteine and methionine metabolism - Candidatus Planktophila limnetica
KEGG pathway plim00270
Class: Metabolism > Amino acid metabolism
